Folate Metabolism in Leptolyngbya valderiana BDU 20041
Subsystem of EMBL GEMs Leptolyngbya valderiana BDU 20041, a genome-scale metabolic model of Leptolyngbya valderiana BDU 20041. It holds 7 reactions and 8 genes.
The model file names no subsystems; reactions are grouped by the subsystem or pathway that their identifiers have in BiGG, VMH, KEGG or MetaCyc, so a group may be only a fragment of its pathway.

1. Glycolaldehyde dehydrogenase (GCALDD), EC 1.2.1.21
   Glycolaldehyde + H2O + NAD+ -> Glycolate + 2 H+ + NADH  (cytosol)
   Genes: WP_063718249.1 or WP_082901940.1

2. 2-amino-4-hydroxy-6-hydroxymethyldihydropteridine diphosphokinase (HPPK)
   ATP + 2 Amino 4 hydroxy 6 hydroxymethyl 7 8 dihydropteridine -> AMP + H+ + 2 Amino 4 hydroxy 6 hydroxymethyl 7 8 dihydropteridine diphosphate  (cytosol)
   Genes: WP_017660324.1 or WP_063719428.1

3. Dihydropteroate synthase (FOLD3), EC 2.5.1.15
   4-Aminobenzoate + 2 Amino 4 hydroxy 6 hydroxymethyl 7 8 dihydropteridine diphosphate -> Dihydropteroate + Diphosphate  (cytosol)
   Genes: WP_017660324.1 or WP_063718467.1

4. Methylenetetrahydrofolate dehydrogenase (NADP) (MTHFD), EC 1.5.1.5
   5,10-Methylenetetrahydrofolate + NADP+ <-> 5,10-Methenyltetrahydrofolate + NADPH  (cytosol)
   Genes: WP_063715745.1 or WP_082901796.1

5. Methenyltetrahydrofolate cyclohydrolase (MTHFC), EC 3.5.4.9
   H2O + 5,10-Methenyltetrahydrofolate <-> 10-Formyltetrahydrofolate + H+  (cytosol)
   Genes: WP_063715745.1 or WP_082901796.1

6. Methylenetetrahydrofolate dehydrogenase  NAD (MTHFD2i), EC 1.5.1.15
   5,10-Methylenetetrahydrofolate + NAD+ -> 5,10-Methenyltetrahydrofolate + NADH  (cytosol)
   Genes: WP_082901796.1

7. 5 10 methylenetetrahydrofolatereductase  NADPH (MTHFR3), EC 1.5.1.20
   2 H+ + 5,10-Methylenetetrahydrofolate + NADPH -> 5-Methyltetrahydrofolate + NADP+  (cytosol)
   Genes: WP_063715901.1